Pathway: Efferocytosis - Aegilops tauschii (wheat D)
KEGG pathway ats04148
Organism: Aegilops tauschii (wheat D) (Eukaryotes > Plants > Monocots > Grass family)
Derived from the reference map by orthology, which does not show that the pathway is active here.
Class: Cellular Processes > Transport and catabolism

[Interactions and regulation (reference wiring, genes placed by orthology)]
  109775983 [DRS2] group (109775983 [DRS2], 109777147 [DRS2], 109759091 [DRS2], 109747911 [DRS2]) binds 109732563 [TMEM30] group (109732563 [TMEM30], 109735778 [TMEM30], 109765422 [TMEM30], 109744308 [TMEM30], 109776724 [TMEM30]).
  109775983 [DRS2] group changes state to Phosphatidylserine.
  109752350 [RAB5C]/109751871 [RAB5C] binds 109745994 [VPS3] group (109745994 [VPS3], 109734520 [VPS8], 109780357 [VPS8], 109782438 [VPS11], 109759323 [VPS16], 109778917 [VPS16], 109737833 [VPS18], 109784799 [VPS33A], 109786743 [VPS33A]).
  109739058 [PQLC2] changes state to L-Arginine.
  109782438 [VPS11] group (109782438 [VPS11], 109759323 [VPS16], 109778917 [VPS16], 109737833 [VPS18], 109784799 [VPS33A], 109786743 [VPS33A], 109780020 [VPS39], 109746565 [VPS41]) binds 109739347 [RAB7A] group (109739347 [RAB7A], 109732736 [RAB7A], 109749513 [RAB7A], 109765562 [RAB7A], 109781137 [RAB7A]).

[Genes]
  109764430: sphingosine kinase 1-like [K04718; EC 2.7.1.91]
  109731823: sphingosine kinase 1-like [K04718; EC 2.7.1.91]
  109751945: sphingosine kinase 2-like [K04718; EC 2.7.1.91]
  109783679: mitogen-activated protein kinase kinase 1 [K04368; EC 2.7.12.2]
  109751910: calcium-transporting ATPase 3, endoplasmic reticulum-type [K05853; EC 7.2.2.10]
  109780628: protein-tyrosine-phosphatase IBR5-like [K04459; EC 3.1.3.16, 3.1.3.48]
  109759711: protein-tyrosine-phosphatase IBR5-like [K04459; EC 3.1.3.16, 3.1.3.48]
  109775983: phospholipid-transporting ATPase 3 isoform X1 [K14802; EC 7.6.2.1]
  109777147: phospholipid-transporting ATPase 1-like [K14802; EC 7.6.2.1]
  109759091: phospholipid-transporting ATPase 1-like [K14802; EC 7.6.2.1]
  109747911: phospholipid-transporting ATPase 1-like isoform X1 [K14802; EC 7.6.2.1]
  109732563: putative ALA-interacting subunit 2 [K26935]
  109735778: ALA-interacting subunit 3-like [K26935]
  109765422: ALA-interacting subunit 3-like [K26935]
  109744308: ALA-interacting subunit 1-like [K26935]
  109776724: putative ALA-interacting subunit 4 isoform X1 [K26935]
  109777807: rac-like GTP-binding protein 1 [K04392]
  109770849: rac-like GTP-binding protein 3 [K04392]
  109746266: rac-like GTP-binding protein 6 [K04392]
  109748476: rac-like GTP-binding protein 5 [K04392]
  109754831: rac-like GTP-binding protein 2 [K04392]
  109761271: rac-like GTP-binding protein 4 [K04392]
  109775712: uncharacterized protein LOC109775712 isoform X1 [K04392]
  109764957: calreticulin [K08057]
  109766127: calreticulin-3 [K08057]
  109746552: calreticulin-like [K08057]
  109752350: ras-related protein RHN1-like [K07889]
  109751871: ras-related protein RABF2b-like [K07889]
  109745994: transforming growth factor-beta receptor-associated protein 1 [K20177]
  109734520: vacuolar protein sorting-associated protein 8 homolog [K20178]
  109780357: vacuolar protein sorting-associated protein 8 homolog [K20178]
  109782438: vacuolar protein-sorting-associated protein 11 homolog [K20179]
  109759323: protein VACUOLELESS1-like [K20180]
  109778917: protein VACUOLELESS1 [K20180]
  109737833: vacuolar protein sorting-associated protein 18 homolog [K20181]
  109784799: vacuolar protein-sorting-associated protein 33 homolog [K20182]
  109786743: vacuolar protein-sorting-associated protein 33 homolog [K20182]
  109780020: vam6/Vps39-like protein isoform X1 [K20183]
  109746565: vacuolar protein sorting-associated protein 41 homolog [K20184]
  109739347: ras-related protein Rab7 [K07897; EC 3.6.5.2]
  109732736: ras-related protein Rab7-like [K07897; EC 3.6.5.2]
  109749513: ras-related protein Rab7-like [K07897; EC 3.6.5.2]
  109765562: ras-related protein Rab7 [K07897; EC 3.6.5.2]
  109781137: ras-related protein Rab7-like [K07897; EC 3.6.5.2]
  109739058: uncharacterized protein LOC109739058 [K23678]
  109780465: arginase 1, mitochondrial [K01476; EC 3.5.3.1]
  109746619: arginase 1, mitochondrial-like [K01476; EC 3.5.3.1]
  109781833: ornithine decarboxylase-like [K01581; EC 4.1.1.17]
  109781834: ornithine decarboxylase-like [K01581; EC 4.1.1.17]
  109746863: ornithine decarboxylase-like [K01581; EC 4.1.1.17]
  109773404: ornithine decarboxylase-like [K01581; EC 4.1.1.17]
  109774557: cytochrome b-c1 complex subunit Rieske, mitochondrial isoform X1 [K00411; EC 7.1.1.8]
  109774564: cytochrome b-c1 complex subunit Rieske, mitochondrial-like [K00411; EC 7.1.1.8]
  109774565: cytochrome b-c1 complex subunit Rieske, mitochondrial-like [K00411; EC 7.1.1.8]
  109758141: cytochrome b-c1 complex subunit Rieske, mitochondrial-like [K00411; EC 7.1.1.8]
  109777748: triacylglycerol lipase 2-like [K01052; EC 3.1.1.13]
  109758862: triacylglycerol lipase 2-like [K01052; EC 3.1.1.13]
  109743981: triacylglycerol lipase 2-like [K01052; EC 3.1.1.13]
  109787652: triacylglycerol lipase 1 [K01052; EC 3.1.1.13]
  109757479: triacylglycerol lipase 2-like [K01052; EC 3.1.1.13]
